Oxa1l
Organism: Mus musculus (translated from human by orthology)
Identifier: Q8BGA9
Protein name: Mitochondrial inner membrane protein OXA1L

Regulation collected from pathway and interaction resources:
Binding partners, no direction known: Mrpl13 [BioGRID, HINT; PMID 20601428, 33961781]